Organism: Alteromonas hispanica. Proteins placed by automatic annotation (unreviewed entries).

Other members. Genes: efp (GTW09_10185, A0A6L9MUH6)

Pathway: polypeptide chain elongation (protein biosynthesis) in Alteromonas hispanica.
